ADP-L-glycero-beta-D-manno-heptose biosynthesis in Methylophaga sulfidovorans

Class: Nucleotide-sugar biosynthesis. Proteins placed by automatic annotation (unreviewed entries).

Sub-pathway: ADP-L-glycero-beta-D-manno-heptose from D-glycero-beta-D-manno-heptose 7-phosphate
Step 1 of 4: D-glycero-beta-D-manno-heptose-7-phosphate kinase (EC 2.7.1.167); D-glycero-beta-D-manno-heptose 1-phosphate adenylyltransferase (EC 2.7.7.70). Genes: hldE (SAMN04488079_105135, A0A1I3WZ39)
  D-glycero-beta-D-manno-heptose 7-phosphate + ATP = D-glycero-beta-D-manno-heptose 1,7-bisphosphate + ADP + H(+) [RHEA:27473]
  D-glycero-beta-D-manno-heptose 1-phosphate + ATP + H(+) = ADP-D-glycero-beta-D-manno-heptose + diphosphate [RHEA:27465]
